Path2Models BMID000000141282: Glycosphingolipid biosynthesis - globo series
Organism: Neosartorya fischeri (strain ATCC 1020 / DSM 3700 / FGSC A1164 / NRRL 181)
2 reactions and 8 genes.
The model assigns no subsystems; reactions are grouped by the KEGG pathway of their KEGG reaction, so a group may be only a fragment of its pathway. Arrows are two-way because the pipeline did not curate directions.

- H2O + N-acetyl-beta-D-galactosaminyl-(1->3)-alpha-D-galactosyl-(1->4)-beta-D-galactosyl-(1->4)-beta-D-glucosyl-(1<->1)-ceramide <-> N-acetyl-D-galactosamine + alpha-D-galactosyl-(1->4)-beta-D-galactosyl-(1->4)-D-glucosyl-(1<->1)-ceramide in the intracellular. Trihexosylceramide N-acetylhexosaminohydrolase (EC 3.2.1.52), encoded by NFIA_032880 or NFIA_097830.
- lactosyl-N-acylsphingosine + D-galactopyranose <-> H2O + alpha-D-galactosyl-(1->4)-beta-D-galactosyl-(1->4)-D-glucosyl-(1<->1)-ceramide in the intracellular. Trihexosylceramide galactohydrolase (EC 3.2.1.22, 3.2.1.47), encoded by NFIA_023390 or NFIA_039990 or NFIA_048850 or aglA [NFIA_073100] or NFIA_094540 or NFIA_094580.